Glycosphingolipid biosynthesis - ganglio series - Anguilla anguilla (European eel)
KEGG pathway aang00604
Organism: Anguilla anguilla (European eel) (Eukaryotes > Animals > Fishes > other Teleostei)
Genes are placed on KEGG's reference pathway by orthology. The organism may not use every step.
Class: Metabolism > Glycan biosynthesis and metabolism

[Glycosphingolipid biosynthesis, ganglio series, LacCer => GT3 (module M00069, complete in this genome)]
Step 1: Lactosylceramide => GM3. CMP-N-acetylneuraminate + Lactosylceramide <=> CMP + GM3 (R05937, EC 2.4.3.9). Catalysed by lactosylceramide alpha-2,3-sialyltransferase (sialyltransferase 9): st3gal5 (118232380).
Step 2: GM3 => GD3. CMP-N-acetylneuraminate + GM3 <=> CMP + GD3 (R05940, EC 2.4.3.8). Catalysed by alpha-N-acetylneuraminate alpha-2,8-sialyltransferase (sialyltransferase 8A): st8sia1 (118219081), 118231201.
Step 3: GD3 => GT3. CMP-N-acetylneuraminate + GD3 <=> CMP + GT3 (R05947, EC 2.4.3.8). Catalysed by alpha-N-acetyl-neuraminate alpha-2,8-sialyltransferase (sialyltransferase 8E): st8sia5 (118212757), 118237263; alpha-N-acetylneuraminate alpha-2,8-sialyltransferase (sialyltransferase 8A): st8sia1, 118231201.

[Further reactions]
* Lactosylceramide => GA2. UDP-N-acetyl-D-galactosamine + Lactosylceramide <=> UDP + GA2 (R05938, EC 2.4.1.92). Catalysed by (N-Acetylneuraminyl)-galactosylglucosylceramide N-acetylgalactosaminyltransferase: 118207800, b4galnt1b (118211247).
* GA2 => Asialo-GM1. UDP-D-galactose + GA2 <=> UDP + Asialo-GM1 (R05956, EC 2.4.1.62). Catalysed by ganglioside galactosyltransferase: b3galt4 (118208491).
* Asialo-GM1 => GM1b. CMP-N-acetylneuraminate + Asialo-GM1 <=> CMP + GM1b (R05957, EC 2.4.3.2). Catalysed by beta-galactoside alpha-2,3-sialyltransferase (sialyltransferase 4A): 118233925; beta-galactoside alpha-2,3-sialyltransferase (sialyltransferase 4B): st3gal2 (118227270), 118233090.
* GM1b => GD1c. CMP-N-acetylneuraminate + GM1b <=> CMP + GD1c (R05958). Catalysed by alpha-N-acetyl-neuraminate alpha-2,8-sialyltransferase (sialyltransferase 8E): st8sia5, 118237263.
* GM1b => GD1a. CMP-N-acetylneuraminate + GM1b <=> CMP + GD1a (R05959, EC 2.4.3.7). Catalysed by N-acetylgalactosaminide alpha-2,6-sialyltransferase (sialyltransferase 7C): st6galnac3 (118230247); N-acetylgalactosaminide alpha-2,6-sialyltransferase (sialyltransferase 7D): st6galnac4 (118212821); N-acetylgalactosaminide alpha-2,6-sialyltransferase (sialyltransferase 7E): st6galnac5a (118230472); N-acetylgalactosaminide alpha-2,6-sialyltransferase (sialyltransferase 7F): st6galnac6 (118212822).
* GM3 => GM2. UDP-N-acetyl-D-galactosamine + GM3 <=> UDP + GM2 (R05939, EC 2.4.1.92). Catalysed by (N-Acetylneuraminyl)-galactosylglucosylceramide N-acetylgalactosaminyltransferase: 118207800, b4galnt1b.
* GM2 => GM1. UDP-D-galactose + GM2 <=> UDP + GM1 (R05941, EC 2.4.1.62). Catalysed by ganglioside galactosyltransferase: b3galt4.
* GM1 => GD1a. CMP-N-acetylneuraminate + GM1 <=> CMP + GD1a (R05942, EC 2.4.3.2). Catalysed by beta-galactoside alpha-2,3-sialyltransferase (sialyltransferase 4A): 118233925; beta-galactoside alpha-2,3-sialyltransferase (sialyltransferase 4B): st3gal2, 118233090.
* GD1a => GT1a. CMP-N-acetylneuraminate + GD1a <=> CMP + GT1a (R05943, EC 2.4.3.-). Catalysed by alpha-N-acetyl-neuraminate alpha-2,8-sialyltransferase (sialyltransferase 8E): st8sia5, 118237263.
* GD1a => GT1aalpha. CMP-N-acetylneuraminate + GD1a <=> CMP + GT1aalpha (R05945). Catalysed by N-acetylgalactosaminide alpha-2,6-sialyltransferase (sialyltransferase 7F): st6galnac6.
* GM1 => GM2. GM1 + H2O <=> GM2 + D-Galactose (R06010, EC 3.2.1.23). Catalysed by beta-galactosidase: glb1 (118227611).
* GM2 => GM3. GM2 + H2O <=> GM3 + N-Acetyl-D-galactosamine (R06004, EC 3.2.1.52). Catalysed by hexosaminidase: hexb (118212132), 118215567, 118227057.
* GD3 => GD2. UDP-N-acetyl-D-galactosamine + GD3 <=> UDP + GD2 (R05946, EC 2.4.1.92). Catalysed by (N-Acetylneuraminyl)-galactosylglucosylceramide N-acetylgalactosaminyltransferase: 118207800, b4galnt1b.
* GD2 => GD1b. UDP-D-galactose + GD2 <=> UDP + GD1b (R05948, EC 2.4.1.62). Catalysed by ganglioside galactosyltransferase: b3galt4.
* GD1b => GT1b. CMP-N-acetylneuraminate + GD1b <=> CMP + GT1b (R05949, EC 2.4.3.2). Catalysed by beta-galactoside alpha-2,3-sialyltransferase (sialyltransferase 4A): 118233925; beta-galactoside alpha-2,3-sialyltransferase (sialyltransferase 4B): st3gal2, 118233090.
* GT1b => GQ1b. CMP-N-acetylneuraminate + GT1b <=> CMP + GQ1b (R05950, EC 2.4.99.-). Catalysed by alpha-N-acetyl-neuraminate alpha-2,8-sialyltransferase (sialyltransferase 8E): st8sia5, 118237263.
* GT1b => GQ1balpha. CMP-N-acetylneuraminate + GT1b <=> CMP + GQ1balpha (R05951). Catalysed by N-acetylgalactosaminide alpha-2,6-sialyltransferase (sialyltransferase 7F): st6galnac6.
* GT3 => GT2. UDP-N-acetyl-D-galactosamine + GT3 <=> UDP + GT2 (R05952, EC 2.4.1.92). Catalysed by (N-Acetylneuraminyl)-galactosylglucosylceramide N-acetylgalactosaminyltransferase: 118207800, b4galnt1b.
* GT2 => GT1c. UDP-D-galactose + GT2 <=> UDP + GT1c (R05953, EC 2.4.1.62). Catalysed by ganglioside galactosyltransferase: b3galt4.

[Other genes on the map]
* slc33a1 (118209535): acetyl-coenzyme A transporter 1 isoform X1 [K03372; EC 2.3.1.-]
* 118229666: acetyl-coenzyme A transporter 1-like [K03372; EC 2.3.1.-]

[Modules complete in this genome]
* Glycosphingolipid biosynthesis, ganglio series, LacCer => GT3 (M00069)
